Pathway: Glycerolipid metabolism - Cytobacillus dafuensis
KEGG pathway bda00561
Organism: Cytobacillus dafuensis (Prokaryotes > Bacteria > Bacilli > Cytobacillus)
Derived from the reference map by orthology, which does not show that the pathway is active here.
Only part of this genome's gene assignments is listed here.
Class: Metabolism > Lipid metabolism

Reactions:
* 1-Acyl-sn-glycerol 3-phosphate => Phosphatidate. Phosphatidate + CoA <=> 1-Acyl-sn-glycerol 3-phosphate + Acyl-CoA (R02241, EC 2.3.1.51). Catalysed by 1-acyl-sn-glycerol-3-phosphate acyltransferase: FSZ17_04755, FSZ17_15035.
* Glycerol => sn-Glycerol 3-phosphate. ATP + Glycerol <=> ADP + sn-Glycerol 3-phosphate (R00847, EC 2.7.1.30). Catalysed by glycerol kinase: glpK (FSZ17_13975).
* Acyl phosphate + sn-Glycerol 3-phosphate => 1-Acyl-sn-glycerol 3-phosphate. Acyl phosphate + sn-Glycerol 3-phosphate <=> 1-Acyl-sn-glycerol 3-phosphate + Orthophosphate (R12241, EC 2.3.1.275). Catalysed by acyl phosphate:glycerol-3-phosphate acyltransferase: plsY (FSZ17_03925), plsY (FSZ17_10890).
* 1,2-Diacyl-sn-glycerol => 3-D-Glucosyl-1,2-diacylglycerol. UDP-glucose + 1,2-Diacyl-sn-glycerol <=> UDP + 3-D-Glucosyl-1,2-diacylglycerol (R02689, EC 2.4.1.315). Catalysed by processive 1,2-diacylglycerol beta-glucosyltransferase: FSZ17_20005.
* 3-D-Glucosyl-1,2-diacylglycerol => Diglucosyldiacylglycerol. 3-D-Glucosyl-1,2-diacylglycerol + UDP-glucose <=> Diglucosyldiacylglycerol + UDP (R04377, EC 2.4.1.315). Catalysed by processive 1,2-diacylglycerol beta-glucosyltransferase: FSZ17_20005.
* Diglucosyldiacylglycerol => Glycerophosphoglycoglycerolipid. Phosphatidylglycerol + Diglucosyldiacylglycerol <=> 1,2-Diacyl-sn-glycerol + Glycerophosphoglycoglycerolipid (R05081, EC 2.7.8.20). Catalysed by lipoteichoic acid synthase: FSZ17_10600, FSZ17_16010.
* alpha-Kojibiosyldiacylglycerol => Glycerophosphoglycoglycerolipid. Phosphatidylglycerol + alpha-Kojibiosyldiacylglycerol <=> 1,2-Diacyl-sn-glycerol + Glycerophosphoglycoglycerolipid (R10849, EC 2.7.8.20). Catalysed by lipoteichoic acid synthase: FSZ17_10600, FSZ17_16010.
* Acyl-[acyl-carrier protein] => Acyl phosphate. Acyl-[acyl-carrier protein] + Orthophosphate <=> Acyl phosphate + Acyl-carrier protein (R12240, EC 2.3.1.274). Catalysed by phosphate acyltransferase: plsX (FSZ17_09670).
